Organism: Xenopus tropicalis

Inferred computationally, by protein orthology, from the curated human pathway; names of forms and residue numbers follow that pathway's proteins.

Steps (the source gives no order):

Step 1: DPH6 ligates ammonium to diphthine-EEF2
diphthine EEF2 + NH4+ + ATP → EEF2 {dipthamide at 715} + AMP + PPi
Takes place in: cytosol
Catalyst: DPH6, diphthine-ammonia ligase activity (EC 6.3.1.14)
Where:
  diphthine EEF2: with modified L-histidine residue at 715
PMID: 23169644, 23468660, 23486472

Step 2: DPH5 transfers four methyl groups from AdoMet to aminocarboxypropyl EEF2
aminocarboxypropyl EEF2 + 4 SAM → Me-diphthine EEF2 + 4 SAH
Takes place in: cytosol
Catalyst: DPH5, diphthine methyl ester synthase activity (EC 2.1.1.314)
Where:
  aminocarboxypropyl EEF2: with modified L-histidine residue at 715
  SAM = S-adenosyl-L-methionine zwitterion
  Me-diphthine EEF2: with modified L-histidine residue at 715
  SAH = S-adenosyl-L-homocysteine zwitterion
PMID: 1508200, 3346227, 15485916

Members (3): dph5, dph6, eef2

Pathway: Synthesis of diphthamide-EEF2
Reactome R-XTR-5358493; GO: protein histidyl modification to diphthamide (GO:0017183)

Part of: Gamma carboxylation, hypusinylation, hydroxylation, and arylsulfatase activation

PMID: 164179, 23468660, 23971743, 20040, 15485916, 25352115, 24739148, 721806